A KEGG organism pathway
Organism: Francisella opportunistica (Prokaryotes > Bacteria > other Gammaproteobacteria > Francisella)
Projected from a reference pathway through KEGG orthologs, so not all of it need apply to this organism.

## Reaction sequence 1 (genes listed for only part of it)
1) GTP => 2,5-Diamino-6-(5-phospho-D-ribosylamino)pyrimidin-4(3H)-one. GTP + 4 H2O <=> Formate + 2,5-Diamino-6-(5-phospho-D-ribosylamino)pyrimidin-4(3H)-one + 2 Orthophosphate (R00425, EC 3.5.4.25). Catalysed by 3,4-dihydroxy 2-butanone 4-phosphate synthase / GTP cyclohydrolase II: ribB (CGC45_00400).
2) 2,5-Diamino-6-(5-phospho-D-ribosylamino)pyrimidin-4(3H)-one => 5-Amino-6-(5'-phosphoribosylamino)uracil. 2,5-Diamino-6-(5-phospho-D-ribosylamino)pyrimidin-4(3H)-one + H2O <=> 5-Amino-6-(5'-phosphoribosylamino)uracil + Ammonia (R03459, EC 3.5.4.26). Catalysed by diaminohydroxyphosphoribosylaminopyrimidine deaminase / 5-amino-6-(5-phosphoribosylamino)uracil reductase: ribD (CGC45_00410).
3) 5-Amino-6-(5'-phosphoribosylamino)uracil => 5-Amino-6-(5'-phospho-D-ribitylamino)uracil. 5-Amino-6-(5'-phospho-D-ribitylamino)uracil + NADP+ <=> 5-Amino-6-(5'-phosphoribosylamino)uracil + NADPH + H+ (R03458, EC 1.1.1.193). Catalysed by diaminohydroxyphosphoribosylaminopyrimidine deaminase / 5-amino-6-(5-phosphoribosylamino)uracil reductase: ribD.
4) 5-Amino-6-(5'-phospho-D-ribitylamino)uracil => 5-Amino-6-(1-D-ribitylamino)uracil. Reaction R07280. No gene is listed for this step.
5) New starting compound: D-Ribulose 5-phosphate => L-3,4-Dihydroxybutan-2-one 4-phosphate. D-Ribulose 5-phosphate <=> L-3,4-Dihydroxybutan-2-one 4-phosphate + Formate (R07281, EC 4.1.99.12). Catalysed by 3,4-dihydroxy 2-butanone 4-phosphate synthase / GTP cyclohydrolase II: ribB.
6) 5-Amino-6-(1-D-ribitylamino)uracil + L-3,4-Dihydroxybutan-2-one 4-phosphate => 6,7-Dimethyl-8-(D-ribityl)lumazine. 5-Amino-6-(1-D-ribitylamino)uracil + L-3,4-Dihydroxybutan-2-one 4-phosphate <=> 6,7-Dimethyl-8-(D-ribityl)lumazine + 2 H2O + Orthophosphate (R04457, EC 2.5.1.78). Catalysed by 6,7-dimethyl-8-ribityllumazine synthase: CGC45_00395.
7) 6,7-Dimethyl-8-(D-ribityl)lumazine => Riboflavin. 2 6,7-Dimethyl-8-(D-ribityl)lumazine <=> Riboflavin + 5-Amino-6-(1-D-ribitylamino)uracil (R00066, EC 2.5.1.9). Catalysed by riboflavin synthase: CGC45_00405.
8) Riboflavin => FMN. ATP + Riboflavin <=> ADP + FMN (R00549, EC 2.7.1.26). Catalysed by riboflavin kinase / FMN adenylyltransferase: ribF (CGC45_06810).
9) FMN => FAD. ATP + FMN <=> Diphosphate + FAD (R00161, EC 2.7.7.2). Catalysed by riboflavin kinase / FMN adenylyltransferase: ribF.

## Further reactions
- FMN => Riboflavin. FMN + H2O <=> Riboflavin + Orthophosphate (R00548, EC 3.1.3.2). Catalysed by acid phosphatase (class A): CGC45_03485; lysosomal acid phosphatase: CGC45_00065.

Name of this pathway: Riboflavin metabolism - Francisella opportunistica
KEGG pathway foo00740
Class: Metabolism > Metabolism of cofactors and vitamins
